AGORA2 Anaerostipes sp 3 2 56FAA: Tryptophan metabolism
Organism: Anaerostipes sp 3 2 56FAA
10 reactions and 17 genes.

1. Acetyl Coenzyme A C-Acetyltransferase, EC 2.3.1.9
   2 Acetyl-CoA <-> Acetoacetyl-CoA + Coenzyme A  (cytosol)
   Genes: 665937.3.peg.2424 or 665937.3.peg.2424

2. anthranilate synthase, EC 4.1.3.27
   chorismate + L-glutamine -> anthranilate + L-glutamate + proton + Pyruvate  (cytosol)
   Genes: 665937.3.2981_1.peg or 665937.3.2982_2_5.peg

3. anthranilate phosphoribosyltransferase, EC 2.4.2.18
   anthranilate + 5-Phospho-alpha-D-ribose 1-diphosphate -> Diphosphate + N-(5-Phospho-D-ribosyl)anthranilate  (cytosol)
   Genes: 665937.3.2982_2_5.peg

4. phosphoribosylanthranilate isomerase, EC 5.3.1.24
   N-(5-Phospho-D-ribosyl)anthranilate <-> 1-(2-Carboxyphenylamino)-1-deoxy-D-ribulose 5-phosphate  (cytosol)
   Genes: 665937.3.1397_6.peg or 665937.3.2984_6.peg

5. indole-3-glycerol-phosphate synthase, EC 4.1.1.48
   1-(2-Carboxyphenylamino)-1-deoxy-D-ribulose 5-phosphate + proton -> C-(3-Indolyl)-glycerol 3-phosphate + Carbon dioxide + Water  (cytosol)
   Genes: 665937.3.2983_9.peg

6. tryptophan synthase (indoleglycerol phosphate), EC 4.2.1.20
   C-(3-Indolyl)-glycerol 3-phosphate + L-serine -> Glyceraldehyde 3-phosphate + Water + L-tryptophan  (cytosol)
   Genes: 665937.3.1404_12.peg or 665937.3.1921_10.peg or 665937.3.2985_11.peg or 665937.3.2986_10.peg

7. tryptophan transaminase, EC 2.6.1.27
   2-Oxoglutarate + L-tryptophan <-> L-glutamate + Indolepyruvate  (cytosol)
   Genes: 665937.3.peg.2689

8. tryptophan synthase (indoleglycerol phosphate), EC 4.1.2.8, 4.2.1.20
   C-(3-Indolyl)-glycerol 3-phosphate -> Glyceraldehyde 3-phosphate + Indole  (cytosol)
   Genes: 665937.3.peg.1404 or 665937.3.peg.1921 or (665937.3.peg.2985 and 665937.3.peg.2986)

9. tryptophan synthase (indole), EC 4.2.1.122, 4.2.1.20
   Indole + L-serine -> Water + L-tryptophan  (cytosol)
   Genes: 665937.3.peg.1404 or 665937.3.peg.1921 or (665937.3.peg.2985 and 665937.3.peg.2986)

10. anthranilate synthase 2, EC 4.1.3.27
   chorismate + Ammonium -> anthranilate + Water + proton + Pyruvate  (cytosol)
   Genes: 665937.3.peg.2981 and 665937.3.peg.2982